Siroheme biosynthesis in Pseudoalteromonas ruthenica

Class: Porphyrin-containing compound metabolism. Proteins placed by automatic annotation (unreviewed entries).

Sub-pathway: precorrin-2 from uroporphyrinogen III
Step 1 of 1: uroporphyrinogen-III C-methyltransferase (EC 2.1.1.107); precorrin-2 dehydrogenase (EC 1.3.1.76); sirohydrochlorin ferrochelatase (EC 4.99.1.4). Genes: cysG (TW72_18100, A0A0F4PL18)
  uroporphyrinogen III + 2 S-adenosyl-L-methionine = precorrin-2 + 2 S-adenosyl-L-homocysteine + H(+) [RHEA:32459]
  precorrin-2 + NAD(+) = sirohydrochlorin + NADH + 2 H(+) [RHEA:15613]
  siroheme + 2 H(+) = sirohydrochlorin + Fe(2+) [RHEA:24360]
